# Mannose type O-glycan biosynthesis - Salmo trutta (river trout)
KEGG pathway stru00515
Organism: Salmo trutta (river trout) (Eukaryotes > Animals > Fishes > other Teleostei)
Genes are placed on KEGG's reference pathway by orthology. The organism may not use every step.
Class: Metabolism > Glycan biosynthesis and metabolism

[O-glycan biosynthesis, mannose type (core M3) (module M00872, partly present)]
1) Dolichyl phosphate D-mannose + [Protein]-L-serine => (Man)1 (Ser/Thr)1. Dolichyl phosphate D-mannose + [Protein]-L-serine <=> Dolichyl phosphate + G13027 (R07620, EC 2.4.1.109). Catalysed by dolichyl-phosphate-mannose-protein mannosyltransferase: pomt2 (115162345), pomt1 (115199786).
2) (Man)1 (Ser/Thr)1 => (GlcNAc)1 (Man)1 (Ser/Thr)1. Reaction R11407. No gene is listed for this step.
3) (GlcNAc)1 (Man)1 (Ser/Thr)1 => O-mannose core M3. G13087 + UDP-N-acetyl-D-galactosamine <=> O-mannose core M3 + UDP (R12292, EC 2.4.1.313). Catalysed by beta-1,3-N-acetylgalactosaminyltransferase 2: b3galnt2 (115155376).
4) O-mannose core M3 => Phospho-core M3. O-mannose core M3 + ATP <=> Phospho-core M3 + ADP (R12293, EC 2.7.1.183). Catalysed by glycoprotein-mannosyl O6-kinase: pomk (115172928).
5) New starting compound: CTP + D-Ribitol 5-phosphate => CDP-ribitol. Reaction R02921. No gene is listed for this step.
6) CDP-ribitol + Phospho-core M3 => (GalNAc)1 (GlcNAc)1 (Man)1 (Rib-ol)1 (P)2 (Ser/Thr)1. Phospho-core M3 + CDP-ribitol <=> G13093 + CMP (R12294, EC 2.7.8.-). Catalysed by fukutin: fktn (115160178).
7) (GalNAc)1 (GlcNAc)1 (Man)1 (Rib-ol)1 (P)2 (Ser/Thr)1 => (GalNAc)1 (GlcNAc)1 (Man)1 (Rib-ol)2 (P)3 (Ser/Thr)1. G13093 + CDP-ribitol <=> G13094 + CMP (R12295, EC 2.7.8.-). Catalysed by fukutin-related protein: 115163002, 115205961.
8) (GalNAc)1 (GlcNAc)1 (Man)1 (Rib-ol)2 (P)3 (Ser/Thr)1 => (GalNAc)1 (GlcNAc)1 (Man)1 (Rib-ol)2 (Xyl)1 (P)3 (Ser/Thr)1. UDP-D-xylose + G13094 <=> UDP + G13095 (R12244, EC 2.4.2.61). Catalysed by alpha-dystroglycan beta1,4-xylosyltransferase: rxylt1 (115152203), 115197402.
9) (GalNAc)1 (GlcNAc)1 (Man)1 (Rib-ol)2 (Xyl)1 (P)3 (Ser/Thr)1 => (GalNAc)1 (GlcA)1 (GlcNAc)1 (Man)1 (Rib-ol)2 (Xyl)1 (P)3 (Ser/Thr)1. G13095 + UDP-D-glucuronate <=> G13096 + UDP (R12296, EC 2.4.1.-). Catalysed by beta-1,4-glucuronyltransferase 1: 115194461.
10) (GalNAc)1 (GlcA)1 (GlcNAc)1 (Man)1 (Rib-ol)2 (Xyl)1 (P)3 (Ser/Thr)1 => (GalNAc)1 (GlcA)1 (GlcNAc)1 (Man)1 (Rib-ol)2 (Xyl)2 (P)3 (Ser/Thr)1. G13096 + UDP-D-xylose <=> G13097 + UDP (R12297, EC 2.4.2.-). Catalysed by glycosyltransferase-like protein LARGE: 115167589, large1 (115180809).
11) (GalNAc)1 (GlcA)1 (GlcNAc)1 (Man)1 (Rib-ol)2 (Xyl)2 (P)3 (Ser/Thr)1 => (GalNAc)1 (GlcA)2 (GlcNAc)1 (Man)1 (Rib-ol)2 (Xyl)2 (P)3 (Ser/Thr)1. G13097 + UDP-D-glucuronate <=> G13098 + UDP (R12298, EC 2.4.1.-). Catalysed by glycosyltransferase-like protein LARGE: 115167589, large1.

[Further reactions]
- (Man)1 (Ser/Thr)1 => (GlcNAc)1 (Man)1 (Ser/Thr)1. UDP-N-acetyl-D-glucosamine + G13027 <=> UDP + G13026 (R07619, EC 2.4.1.-). Catalysed by beta-1,2-N-acetylglucosaminyltransferase: pomgnt1 (115192207).
- (GlcNAc)1 (Man)1 (Ser/Thr)1 => (GlcNAc)2 (Man)1 (Ser/Thr)1. UDP-N-acetyl-D-glucosamine + G13026 <=> UDP + G13028 (R07621, EC 2.4.1.-). Catalysed by mannosyl alpha-1,6-glycoprotein beta-1,6-N-acetyl-glucosaminyltransferase, isozyme B: 115178308, 115202053.

[Other genes on the map]
- 115156716: CMP-N-acetylneuraminate-beta-1,4-galactoside alpha-2,3-sialyltransferase isoform X1 [K00781; EC 2.4.3.6]
- 115162344: alpha-(1,3)-fucosyltransferase 9-like [K03663; EC 2.4.1.152]
- 115199079: alpha-(1,3)-fucosyltransferase 9-like [K03663; EC 2.4.1.152]
- 115208496: alpha-(1,3)-fucosyltransferase 9-like [K03663; EC 2.4.1.152]
- 115191838: beta-1,4-galactosyltransferase 1-like [K07966; EC 2.4.1.22, 2.4.1.90, 2.4.1.38, 2.4.1.-]
- 115202190: beta-1,4-galactosyltransferase 1 [K07966; EC 2.4.1.22, 2.4.1.90, 2.4.1.38, 2.4.1.-]
- 115157009: beta-1,4-galactosyltransferase 2-like isoform X1 [K07967; EC 2.4.1.22, 2.4.1.90, 2.4.1.38, 2.4.1.-]
- 115169761: beta-1,4-galactosyltransferase 2-like [K07967; EC 2.4.1.22, 2.4.1.90, 2.4.1.38, 2.4.1.-]
- b4galt3 (115168554): beta-1,4-galactosyltransferase 3 [K07968; EC 2.4.1.90, 2.4.1.38, 2.4.1.-]
- 115177059: beta-1,4-galactosyltransferase 3 [K07968; EC 2.4.1.90, 2.4.1.38, 2.4.1.-]
- si:dkey-199f5.8 (115177496): beta-1,4-galactosyltransferase 3 [K07968; EC 2.4.1.90, 2.4.1.38, 2.4.1.-]
